# RNA biosynthesis > RNA polymerase II-dependent transcription > transcription initiation > TFIIh basal transcription factor complex > CAK kinase module

Organism: Lotus japonicus
Source: MapMan bin assignment (PLAZA 5.0)

RNA biosynthesis > RNA polymerase II-dependent transcription > transcription initiation > TFIIh basal transcription factor complex > CAK kinase module > cyclin component (1):
- Lj5g0018596

RNA biosynthesis > RNA polymerase II-dependent transcription > transcription initiation > TFIIh basal transcription factor complex > CAK kinase module > cyclin-dependent kinase component (2):
Lj1g0000744, Lj2g0012258

RNA biosynthesis > RNA polymerase II-dependent transcription > transcription initiation > TFIIh basal transcription factor complex > CAK kinase module > scaffolding component TFB3 (2):
Lj2g0011355, Lj2g0017040

Identifier: 15.3.3.5.2
Parent bin: RNA biosynthesis > RNA polymerase II-dependent transcription > transcription initiation > TFIIh basal transcription factor complex
Child terms with annotated genes: RNA biosynthesis > RNA polymerase II-dependent transcription > transcription initiation > TFIIh basal transcription factor complex > CAK kinase module > cyclin component (1); RNA biosynthesis > RNA polymerase II-dependent transcription > transcription initiation > TFIIh basal transcription factor complex > CAK kinase module > cyclin-dependent kinase component (2); RNA biosynthesis > RNA polymerase II-dependent transcription > transcription initiation > TFIIh basal transcription factor complex > CAK kinase module > scaffolding component TFB3 (2)
